485833 targets
Arabidopsis lyrata, PlantRegMap

Method: promoter motif matches that lie in conserved elements or pass the FunTFBS conservation filter

Targets with a functional binding site (FunTFBS) (36):
491295, 477758, 327156, 919991, 316679, 486755, 477852, 343937, 489494, 335514, 917701, 341831, 471293, 926410, 473927, 942013, 342288, 496623, 488150, 907803, 926409, 475845, 896359, 491899, 943059,
491912, 320274, 950447, 487882, 919164, 477853, 489650, 479149, 933698, 939520, 936703

Targets with a motif in a conserved element (179):
311885, 314348, 314636, 316308, 318289, 320100, 321574, 324615, 327556, 330553, 332886, 334493, 343054, 343817, 347223, 348065, 358267, 470463, 470475, 470636, 471638, 472217, 472418, 472587, 472616,
472928, 474331, 475161, 475557, 475609, 476239, 476317, 477071, 477318, 477844, 477862, 478178, 478332, 478522, 478562, 478621, 478659, 479119, 479218, 480170, 480688, 480858, 480920, 481032, 481063,
481220, 481240, 481966, 482023, 482113, 482159, 482222, 482355, 482564, 482813, 482873, 482955, 483092, 483093, 483175, 483729, 483835, 483928, 484787, 485662, 485833, 485995, 486183, 486269, 486657,
487149, 487175, 487538, 487607, 487812, 488079, 488202, 488305, 488799, 488958, 489354, 489418, 489502, 490181, 490324, 490546, 490644, 490723, 491006, 491178, 491714, 491730, 491849, 491946, 492683,
493551, 494220, 494280, 494299, 494358, 494593, 495652, 496250, 496445, 496682, 496683, 496693, 497128, 887336, 889354, 889519, 892301, 893963, 895533, 895551, 895963, 896320, 897321, 897391, 897660,
898066, 900975, 901715, 903257, 904991, 907544, 909175, 911600, 915342, 916961, 917049, 919838, 920172, 920711, 920897, 920960, 921381, 921584, 923452, 924671, 925462, 925495, 925496, 925830, 926277,
928473, 929286, 931100, 932206, 932255, 933395, 933737, 936236, 937352, 937675, 938669, 938685, 938805, 939248, 939849, 942164, 942396, 944181, 944252, 946318, 946855, 947229, 948206, 948213, 948569,
948875, 949369, 949608, 951357
